7,8-dihydroneopterin triphosphate biosynthesis in Tenacibaculum singaporense

Class: Cofactor biosynthesis. Proteins placed by automatic annotation (unreviewed entries).

Sub-pathway: 7,8-dihydroneopterin triphosphate from GTP
Step 1 of 1: GTP cyclohydrolase I (EC 3.5.4.16). Genes: folE (D6T69_13570, A0A3S8R9L7)
  GTP + H2O = 7,8-dihydroneopterin 3'-triphosphate + formate + H(+) [RHEA:17473]
